Cholesterol biosynthesis in Oriolus oriolus

Class: Steroid biosynthesis. Proteins placed by automatic annotation (unreviewed entries).

Member: diphosphomevalonate decarboxylase (EC 4.1.1.33). Genes: Mvd (ORIORI_R08669, A0A7L1PPN7)
  (R)-5-diphosphomevalonate + ATP = isopentenyl diphosphate + ADP + CO2 + phosphate [RHEA:23732]
Member: 7-dehydrocholesterol reductase (EC 1.3.1.21). Genes: Dhcr7 (ORIORI_R05837, A0A7L1PW36)
  cholesterol + NADP(+) = 7-dehydrocholesterol + NADPH + H(+) [RHEA:23984]
  7-dehydrodesmosterol + NADPH + H(+) = desmosterol + NADP(+) [RHEA:46740]
Member: Delta(14)-sterol reductase (EC 1.3.1.70). Genes: Lbr (ORIORI_R02432, A0A7L1P7Z3)
  4,4-dimethyl-8,14-cholestadien-3beta-ol + NADPH + H(+) = 4,4-dimethyl-5alpha-cholest-8-en-3beta-ol + NADP(+) [RHEA:46812]
  5alpha-cholest-8,14-dien-3beta-ol + NADPH + H(+) = 5alpha-cholest-8-en-3beta-ol + NADP(+) [RHEA:46456]
  4,4-dimethyl-5alpha-cholesta-8,24-dien-3beta-ol + NADP(+) = 4,4-dimethyl-5alpha-cholesta-8,14,24-trien-3beta-ol + NADPH + H(+) [RHEA:18561]
